AGORA2 Enterococcus gallinarum ERR2221342: Exchange/demand reaction
Organism: Enterococcus gallinarum ERR2221342
148 reactions and 114 genes.

1. Demand for ATP, Cytosolic (DM_atp_c_)
   ATP + H2O -> ADP + H+ + phosphate  (cytosol)

2. DNA replication (dreplication)
   -> DNA replication  (cytosol)
   Genes: ERR2221342.contigs.RAST.CDS.2822 and (ERR2221342.contigs.RAST.CDS.2763 or ERR2221342.contigs.RAST.CDS.504) and ERR2221342.contigs.RAST.CDS.2821 and ERR2221342.contigs.RAST.CDS.2811 and unknown gene and ERR2221342.contigs.RAST.CDS.2830 and (ERR2221342.contigs.RAST.CDS.139 or ERR2221342.contigs.RAST.CDS.2722) and ERR2221342.contigs.RAST.CDS.2367 and ERR2221342.contigs.RAST.CDS.1591 and unknown gene and ERR2221342.contigs.RAST.CDS.2227 and ERR2221342.contigs.RAST.CDS.132 and ERR2221342.contigs.RAST.CDS.1910 and ERR2221342.contigs.RAST.CDS.2524 and ERR2221342.contigs.RAST.CDS.137 and ERR2221342.contigs.RAST.CDS.2611 and ERR2221342.contigs.RAST.CDS.136 and ERR2221342.contigs.RAST.CDS.2529 and ERR2221342.contigs.RAST.CDS.2612 and ERR2221342.contigs.RAST.CDS.133 and ERR2221342.contigs.RAST.CDS.1592 and (ERR2221342.contigs.RAST.CDS.1625 or ERR2221342.contigs.RAST.CDS.379) and ERR2221342.contigs.RAST.CDS.2622

3. Protein biosynthesis (pbiosynthesis)
   -> Protein biosynthesis  (cytosol)
   Genes: (ERR2221342.contigs.RAST.CDS.2930 or ERR2221342.contigs.RAST.CDS.2795 or ERR2221342.contigs.RAST.CDS.2552) and ERR2221342.contigs.RAST.CDS.2183 and ERR2221342.contigs.RAST.CDS.1912 and ERR2221342.contigs.RAST.CDS.2184 and ERR2221342.contigs.RAST.CDS.1818 and ERR2221342.contigs.RAST.CDS.2174 and ERR2221342.contigs.RAST.CDS.1525 and ERR2221342.contigs.RAST.CDS.2186 and ERR2221342.contigs.RAST.CDS.156 and ERR2221342.contigs.RAST.CDS.1467 and ERR2221342.contigs.RAST.CDS.1767 and ERR2221342.contigs.RAST.CDS.2199 and ERR2221342.contigs.RAST.CDS.138 and ERR2221342.contigs.RAST.CDS.1364 and ERR2221342.contigs.RAST.CDS.2215 and ERR2221342.contigs.RAST.CDS.1466 and ERR2221342.contigs.RAST.CDS.1595 and ERR2221342.contigs.RAST.CDS.300 and ERR2221342.contigs.RAST.CDS.2194 and ERR2221342.contigs.RAST.CDS.1454 and ERR2221342.contigs.RAST.CDS.714 and ERR2221342.contigs.RAST.CDS.2192 and ERR2221342.contigs.RAST.CDS.1939 and ERR2221342.contigs.RAST.CDS.2187 and ERR2221342.contigs.RAST.CDS.2209 and ERR2221342.contigs.RAST.CDS.2774 and ERR2221342.contigs.RAST.CDS.1362 and ERR2221342.contigs.RAST.CDS.2197 and ERR2221342.contigs.RAST.CDS.2185 and ERR2221342.contigs.RAST.CDS.284 and ERR2221342.contigs.RAST.CDS.2188 and ERR2221342.contigs.RAST.CDS.678 and ERR2221342.contigs.RAST.CDS.2206 and ERR2221342.contigs.RAST.CDS.279 and ERR2221342.contigs.RAST.CDS.960 and ERR2221342.contigs.RAST.CDS.508 and ERR2221342.contigs.RAST.CDS.2190 and ERR2221342.contigs.RAST.CDS.1420 and ERR2221342.contigs.RAST.CDS.307 and ERR2221342.contigs.RAST.CDS.921 and ERR2221342.contigs.RAST.CDS.140 and ERR2221342.contigs.RAST.CDS.2205 and ERR2221342.contigs.RAST.CDS.2543 and unknown gene and ERR2221342.contigs.RAST.CDS.159 and ERR2221342.contigs.RAST.CDS.2772 and ERR2221342.contigs.RAST.CDS.2200 and ERR2221342.contigs.RAST.CDS.959 and ERR2221342.contigs.RAST.CDS.2193 and ERR2221342.contigs.RAST.CDS.937 and ERR2221342.contigs.RAST.CDS.1596 and ERR2221342.contigs.RAST.CDS.2201 and ERR2221342.contigs.RAST.CDS.2207 and ERR2221342.contigs.RAST.CDS.2541 and ERR2221342.contigs.RAST.CDS.2173 and ERR2221342.contigs.RAST.CDS.1594 and ERR2221342.contigs.RAST.CDS.2540 and ERR2221342.contigs.RAST.CDS.2191 and ERR2221342.contigs.RAST.CDS.748 and ERR2221342.contigs.RAST.CDS.891 and ERR2221342.contigs.RAST.CDS.108 and ERR2221342.contigs.RAST.CDS.2182 and ERR2221342.contigs.RAST.CDS.2671 and ERR2221342.contigs.RAST.CDS.2196 and ERR2221342.contigs.RAST.CDS.2181 and ERR2221342.contigs.RAST.CDS.2366 and ERR2221342.contigs.RAST.CDS.23 and ERR2221342.contigs.RAST.CDS.1819 and ERR2221342.contigs.RAST.CDS.2243 and ERR2221342.contigs.RAST.CDS.2189 and ERR2221342.contigs.RAST.CDS.131 and ERR2221342.contigs.RAST.CDS.142 and ERR2221342.contigs.RAST.CDS.1816 and ERR2221342.contigs.RAST.CDS.2198 and ERR2221342.contigs.RAST.CDS.936 and (ERR2221342.contigs.RAST.CDS.2195 or ERR2221342.contigs.RAST.CDS.967) and ERR2221342.contigs.RAST.CDS.1938

4. RNA transcription (rtranscription)
   -> RNA transcription  (cytosol)
   Genes: ERR2221342.contigs.RAST.CDS.306 and unknown gene and ERR2221342.contigs.RAST.CDS.2208 and ERR2221342.contigs.RAST.CDS.2226 and ERR2221342.contigs.RAST.CDS.1933 and ERR2221342.contigs.RAST.CDS.2829 and unknown gene and ERR2221342.contigs.RAST.CDS.625 and ERR2221342.contigs.RAST.CDS.624 and ERR2221342.contigs.RAST.CDS.1932 and ERR2221342.contigs.RAST.CDS.1529 and ERR2221342.contigs.RAST.CDS.130 and ERR2221342.contigs.RAST.CDS.2800

Boundary reactions, cytosol, leaves the system: 4-Hydroxy-benzyl alcohol; 5-deoxyribose; glycolaldehyde; Hydroquinone.

Boundary reactions, cytosol, both ways: 4,5-dihydroxy-2,3-pentanedione; Produced biomass; Peptidoglycan polymer (n-1 subunits).

Boundary reactions, extracellular space, both ways: 1,5-Diaminopentane; meso-2,6-Diaminoheptanedioate; 4-Aminobutanoate; 4-Aminobenzoate; 5-Methyltetrahydrofolate; Acetate; Acetaldehyde; N-acetyl-D-glucosamine; (R)-Acetoin; Adenosylcobalamin; L-alanyl-L-aspartate; L-alanyl-L-glutamine; L-alanyl-L-glutamate; L-alanylglycine; L-alanyl-L-histidine; L-alanyl-L-leucine; L-alanyl-L-threonine; L-arabinose; Arabinotriose; Arbutin; L-arginine; Arsenobetaine; L-asparagine; Biotin; calcium(2+); Cob(I)alamin; Cob(II)alamin; Cadmium; cellobiose; L-cysteinylglycine; Choline; Choline sulfate; Chloride; Carbon dioxide; Co2+; L-Carnitine; crotonobetaine; Cu2+; laurate; Diacetyl; 2-deoxy-D-ribose; Ethanolamine; Ethanol; Fe2+; Fe3+; Ferrichrome; Folate; Formate; D-Fructose; D-Galactose; galactitol; D-Glucosamine; gamma-butyrobetaine; D-glucose; D-gluconate; L-glutamine; L-glutamate; Glycyl-L-asparagine; Glycyl-L-aspartate; glycine betaine; Glycerol; Glycerol 3-phosphate; Gly-Cys; Glycyl-L-glutamine; Glycyl-L-glutamate; Glycylleucine; Glycyl-L-methionine; Glycylphenylalanine; Glycylproline; Glycyl-L-tyrosine; proton; Hydrogen; Water; Hg2+; L-histidine; Hypoxanthine; L-isoleucine; potassium; D-lactate; L-lactate; Lactose; L-leucine; L-malate; Maltose; Maltohexaose; maltotriose; D-Mannose; mannotriose (beta-1,4); Melibiose; D-Methionine; L-methionine; L-methionyl-L-alanine; L-methionine-R-sulfoxide; L-Methionine Sulfoxide; magnesium; Mn2+; D-Mannitol; Sodium; Nicotinate; Ammonium; Nitrite; O2; octadecanoate (n-C18:0); Ornithine; Lead; L-phenylalanine; Protoheme; hydrogenphosphate; (R)-Pantothenate; Diphosphate; L-proline; Putrescine; Ubiquinone-8; Raffinose; D-ribose; Riboflavin; Salicin; D-glucitol; L-serine; Siroheme; sulfate; Spermidine; Stachyose; Succinate; Sucrose; 5,6,7,8-Tetrahydrofolate; Thiamin; Trehalose; L-tryptophan; tetradecanoate (n-C14:0); D-Turanose; L-tyrosine; uracil; L-valine; Xanthine; aldehydo-D-xylose; Zinc.